L-serine biosynthesis in Novosphingobium fuchskuhlense

Class: Amino-acid biosynthesis. Proteins placed by automatic annotation (unreviewed entries).

Sub-pathway: L-serine from 3-phospho-D-glycerate
Step 1 of 3: phosphoglycerate dehydrogenase (EC 1.1.1.95). Genes: AQZ52_06560 (A0A117UXV4)
  (2R)-3-phosphoglycerate + NAD(+) = 3-phosphooxypyruvate + NADH + H(+) [RHEA:12641]
Step 2 of 3: phosphoserine transaminase (EC 2.6.1.52). Genes: AQZ52_06555 (A0A117UXX3)
  O-phospho-L-serine + 2-oxoglutarate = 3-phosphooxypyruvate + L-glutamate [RHEA:14329]
Step 3 of 3: phosphoserine phosphatase (EC 3.1.3.3). Genes: AQZ52_09500 (A0A117UVW2)
  O-phospho-D-serine + H2O = D-serine + phosphate [RHEA:24873]
  O-phospho-L-serine + H2O = L-serine + phosphate [RHEA:21208]
